# Ribosome biogenesis in eukaryotes - Rahnella victoriana
KEGG pathway rvc03008
Organism: Rahnella victoriana (Prokaryotes > Bacteria > Enterobacteria > Rahnella)
Derived from the reference map by orthology, which does not show that the pathway is active here.
Class: Genetic Information Processing > Translation

Ribosomes are the cellular factories responsible for making proteins. In eukaryotes, ribosome biogenesis involves the production and correct assembly of four rRNAs and about 80 ribosomal proteins. It requires hundreds of factors not present in the mature particle. In the absence of these proteins, ribosome biogenesis is stalled and cell growth is terminated even under optimal growth conditions. The primary pre-rRNA transcript is assembled into the 90S pre-ribosome, which contains both 40S and 60S assembly factors. Within this complex, the pre-rRNA is cleaved. pre-60S ribosomes are subjected to several sequential processing steps in the nucleoplasm involving numerous assembly intermediates before it is exported to the cytoplasm and matured into the 60S ribosomal subunit. The pre-40S ribosome is matured to the small ribosomal subunit in the cytoplasm by cleavage.

Genes:
  rnc (J9880_02900): ribonuclease III [K03685; EC 3.1.26.3]
  orn (J9880_09865): oligoribonuclease [K13288; EC 3.1.-.-]
  J9880_05695: serine protein kinase RIO [K07178; EC 2.7.11.1]
